Organism: Phytophthora infestans. Proteins placed by automatic annotation (unreviewed entries).

Other members. Genes: GN244_ATG16350 (A0A833WFB4)

Pathway: creatine biosynthesis (amine and polyamine biosynthesis) in Phytophthora infestans.
